Organism: Acidiferrobacter SPIII 3, genome GCF_003184265.1 (Gammaproteobacteria); 6 of 13 orthologous groups of one pathway present.

- PanB, Ketopantoate hydroxymethyltransferase (COG0413; EC 2.1.2.11): C4901_RS11770 (WP_110137495.1, 269 aa)
  (6R)-5,10-methylene-5,6,7,8-tetrahydrofolate + 3-methyl-2-oxobutanoate + H2O = 2-dehydropantoate + (6S)-5,6,7,8-tetrahydrofolate
- PanD, Aspartate 1-decarboxylase (COG0853; EC 4.1.1.11): C4901_RS11760 (WP_110137493.1, 127 aa)
  L-aspartate + H(+) = beta-alanine + CO2
- PanC, Pantothenate synthetase (pantoate--beta-alanine ligase, AMP-forming) (COG0414; EC 6.3.2.1): C4901_RS11765 (WP_110137494.1, 293 aa)
  (R)-pantoate + beta-alanine + ATP = (R)-pantothenate + AMP + diphosphate + H(+)
- CoaBC, Phosphopantothenoylcysteine synthetase (COG0452; EC 4.1.1.36;EC 6.3.2.5): C4901_RS04030 (WP_240611823.1, 401 aa)
  N-[(R)-4-phosphopantothenoyl]-L-cysteine + H(+) = (R)-4'-phosphopantetheine + CO2; (R)-4'-phosphopantothenate + L-cysteine + CTP = N-[(R)-4-phosphopantothenoyl]-L-cysteine + CMP + diphosphate + H(+)
- CoaD, Phosphopantetheine adenylyltransferase (COG0669; EC 2.7.7.3): C4901_RS01905 (WP_205736132.1, 158 aa)
  (R)-4'-phosphopantetheine + ATP + H(+) = 3'-dephospho-CoA + diphosphate
- CoaE, Dephospho-CoA kinase (COG0237; EC 2.7.1.24): C4901_RS03595 (WP_110136171.1, 199 aa)
  3'-dephospho-CoA + ATP = ADP + CoA + H(+)
Not found in this genome: PanE (COG1893), GadA (COG0076), aPPS (COG1701), CoaA (COG1072), PanK (COG5146), PoK (COG1829), CAB4 (COG1019)

Pathway or system: Pantothenate/CoA biosynthesis.
